Pyruvate metabolism in Roseomonas rosea DSM 14916
Subsystem of EMBL GEMs Roseomonas rosea DSM 14916, a genome-scale metabolic model of Roseomonas rosea DSM 14916. It holds 11 reactions and 14 genes.
The model file names no subsystems; reactions are grouped by the subsystem or pathway that their identifiers have in BiGG, VMH, KEGG or MetaCyc, so a group may be only a fragment of its pathway.

reaction | equation | compartment | EC | gene rule | PMID
ACKr: Acetate kinase | Acetate + ATP <=> Acetyl phosphate + ADP | cytosol | 2.7.2.15 | WP_073139064.1 or WP_073139092.1 | -
PTAr: Phosphotransacetylase | Acetyl-CoA + Phosphate <=> Acetyl phosphate + CoA | cytosol | 2.3.1.8 | WP_086062464.1 | -
ACS: Acetyl-CoA synthetase | Acetate + ATP + CoA => Acetyl-CoA + AMP + Diphosphate | cytosol | 6.2.1.1 | WP_073133639.1 | -
SUCOAACTr: Succinyl-CoA:acetate CoA transferase | Acetate + Succinyl-CoA <=> Acetyl-CoA + Succinate | cytosol | 2.8.3.18 | WP_073134361.1 | -
ALR3: Aldose reductase (acetol) | Acetol + H+ + NADPH => (S)-Propane-1,2-diol + NADP+ | cytosol | - | - | -
LALDO: D-Lactaldehyde NAD+ oxidoreductase (glutathione-formylating) | Reduced glutathione + D-Lactaldehyde + NAD+ <=> H+ + (R)-S-Lactoylglutathione + NADH | cytosol | - | WP_073132118.1 or WP_073132984.1 | -
LDH_D: D-lactate dehydrogenase | D-Lactate + NAD+ <=> H+ + NADH + Pyruvate | cytosol | 1.1.1.28 | WP_073136041.1 | -
PYRDC: Pyruvate decarboxylase | H+ + Pyruvate => Acetaldehyde + CO2 | cytosol | 4.1.1.1 | WP_073135126.1 | -
ALCD2ir: Alcohol dehydrogenase  reverse rxn  acetaldehyde   ethanol | Acetaldehyde + H+ + NADH => Ethanol + NAD+ | cytosol | 1.1.1.71 | WP_073131405.1 or WP_073134869.1 | -
ALCD2x: Alcohol dehydrogenase (ethanol) | Ethanol + NAD+ <=> Acetaldehyde + H+ + NADH | cytosol | 1.1.1.71 | WP_073131405.1 or WP_073132984.1 or WP_073135074.1 or WP_086061817.1 | -
OAADC: Oxaloacetate decarboxylase | H+ + Oxaloacetate => CO2 + Pyruvate | cytosol | 4.1.1.3 | WP_073132741.1 | -